MapMan bin: Chromatin organisation > post-translational histone modification > histone lysine methylation > COMPASS histone trimethylation complex > component ASH2
Species: Marchantia polymorpha
Database: MapMan bin assignment (PLAZA 5.0)
Identifier: 12.3.3.1.1
Parent bin: Chromatin organisation > post-translational histone modification > histone lysine methylation > COMPASS histone trimethylation complex

Genes assigned to this bin (1):
- Mapoly0036s0095
